Organism: Oropetium thomaeum
Source: MapMan bin assignment (PLAZA 5.0)

Genes assigned to this bin (3):
- Ot_Chr4_g08139
- Ot_Chr4_g01233
- Ot_Chr3_gn33559

MapMan bin: Protein biosynthesis > ribosome biogenesis > large ribosomal subunit (LSU) > LSU proteome > component RPL10
Identifier: 17.1.2.1.9
Parent bin: Protein biosynthesis > ribosome biogenesis > large ribosomal subunit (LSU) > LSU proteome
